Dimethylallyl diphosphate biosynthesis in Crotalus adamanteus

Class: Isoprenoid biosynthesis. Proteins placed by automatic annotation (unreviewed entries).

Sub-pathway: dimethylallyl diphosphate from isopentenyl diphosphate
Step 1 of 1: isopentenyl-diphosphate Delta-isomerase (EC 5.3.3.2). Genes: J3S494
  isopentenyl diphosphate = dimethylallyl diphosphate [RHEA:23284]
